# Cyanoamino acid metabolism - Schaalia meyeri
KEGG pathway amy00460
Organism: Schaalia meyeri (Prokaryotes > Bacteria > Actinomycetota > Schaalia)
Genes are placed on KEGG's reference pathway by orthology. The organism may not use every step.
Class: Metabolism > Metabolism of other amino acids

[Reactions]
- L-Asparagine => L-Aspartate. L-Asparagine + H2O <=> L-Aspartate + Ammonia (R00485, EC 3.5.1.1). Catalysed by L-asparaginase: ADJ76_05465.
- Glycine <=> L-Serine. 5,10-Methylenetetrahydrofolate + Glycine + H2O <=> Tetrahydrofolate + L-Serine (R00945, EC 2.1.2.1). Catalysed by glycine hydroxymethyltransferase: ADJ76_01005.
